Organism: Anthoceros agrestis
Source: MapMan bin assignment (PLAZA 5.0)

Genes assigned to this bin (1):
- AagrBONN_evm.TU.Sc2ySwM_228.925

MapMan bin: Protein biosynthesis > organelle machinery > peptide deformylation > formylmethionine deformylase (PDF)
Identifier: 17.7.6.1
Parent bin: Protein biosynthesis > organelle machinery > peptide deformylation
